Purine biosynthesis in Bacillus selenitireducens MLS10

Genome GCF_000093085.1 (Bacilli); 15 of 20 orthologous groups present.

- PurF, Glutamine phosphoribosylpyrophosphate amidotransferase (COG0034; EC 2.4.2.14): BSEL_RS03655 (WP_013171659.1, 474 aa)
- PurD, Phosphoribosylamine-glycine ligase (COG0151; EC 6.3.4.13): BSEL_RS03675 (WP_013171663.1, 422 aa)
- PurN, Folate-dependent phosphoribosylglycinamide formyltransferase (COG0299; EC 2.1.2.2): BSEL_RS03665 (WP_013171661.1, 192 aa)
- PurL1, Phosphoribosylformylglycinamidine (FGAM) synthase, synthetase domain (COG0046; EC 6.3.5.3): BSEL_RS03650 (WP_013171658.1, 743 aa)
- PurL2, Phosphoribosylformylglycinamidine (FGAM) synthase, glutamine amidotransferase domain (COG0047; EC 6.3.5.3): BSEL_RS03645 (WP_013171657.1, 227 aa)
- PurS, Phosphoribosylformylglycinamidine (FGAM) synthase, PurS subunit (COG1828; EC 6.3.5.3): BSEL_RS03640 (WP_013171656.1, 86 aa)
- PurM, Phosphoribosylaminoimidazole (AIR) synthetase (COG0150; EC 6.3.3.1): BSEL_RS03660 (WP_013171660.1, 348 aa)
- PurK, Phosphoribosylaminoimidazole carboxylase (NCAIR synthetase) (COG0026; EC 6.3.4.18): BSEL_RS03625 (WP_041582242.1, 380 aa)
- PurE, Phosphoribosylcarboxyaminoimidazole (NCAIR) mutase (COG0041; EC 5.4.99.18): BSEL_RS03620 (WP_013171652.1, 161 aa)
- PurC, Phosphoribosylaminoimidazole-succinocarboxamide (SAICAR) synthase (COG0152; EC 6.3.2.6): BSEL_RS03635 (WP_013171655.1, 237 aa)
- PurB, Adenylosuccinate lyase (COG0015; EC 4.3.2.2): BSEL_RS03630 (WP_013171654.1, 432 aa)
- PurH, Phosphoribosylaminoimidazolecarboxamide formyltransferase (AICAR transformylase) (COG0138; EC 2.1.2.3): BSEL_RS03670 (WP_013171662.1, 512 aa)
- PurA, Adenylosuccinate synthase (COG0104; EC 6.3.4.4): BSEL_RS16725 (WP_013174190.1, 429 aa)
- GuaA1, GMP synthase, glutamine amidotransferase domain (COG0518; EC 6.3.5.2): BSEL_RS03575 (WP_013171642.1, 512 aa)
- GuaA2, GMP synthase, PP-ATPase domain/subunit (COG0519; EC 6.3.5.2): BSEL_RS03575 (WP_013171642.1, 512 aa)
Not found in this genome: PurT (COG0027), PurU (COG0788), PurP (COG1759), PurO (COG3363), GuaB (COG0516)
